# Helicobacter heilmannii ASB1.4

Carbohydrate-active enzymes of this genome, by CAZy family (locus or protein name [GenBank protein]).
Taxonomy ID: 1216962
Lineage: cellular organisms; Bacteria; Pseudomonadati; Campylobacterota; Epsilonproteobacteria; Campylobacterales; Helicobacteraceae; Helicobacter; Helicobacter heilmannii
Glycoside Hydrolases (GH) in 3 proteins; GlycosylTransferases (GT) in 26 proteins; Polysaccharide Lyases (PL) in 1 proteins; Carbohydrate Esterases (CE) in 1 proteins; Carbohydrate-Binding Modules (CBM) in 1 proteins

GH23 (1): ORF [CCM11171.1]
GH23+CBM50 (1): ORF [CCM10772.1]
GH33 (1): ORF [CCM11068.1]
GT2 (2): ORF [CCM73581.1]; ORF [CCM11664.1]
GT4 (7): ORF [CCM73579.1]; ORF [CCM73580.1]; ORF (fragment) [CCM10985.1]; ORF (fragment) [CCM11724.1]; ORF (fragment) [CCM11836.1]; ORF (fragment) [CCM73301.1]; ORF (fragment) [CCM73708.1]
GT8 (1): ORF (fragment) [CCM73385.1]
GT9 (3): ORF [CCM11430.1]; ORF [CCM11349.1]; ORF (fragment) [CCM73561.1]
GT10 (1): ORF (fragment) [CCM12386.1]
GT19 (1): ORF [CCM11959.1]
GT25 (4): ORF [CCM73396.1]; ORF [CCM73298.1]; ORF (fragment) [CCM73397.1]; ORF (fragment) [CCM11174.1]
GT28 (1): ORF [CCM12039.1]
GT30 (1): ORF [CCM11007.1]
GT42 (1): ORF (short fragment) [CCM11093.1]
GT51 (1): ORF [CCM12368.1]
GT119 (1): BN341_18550 [CCM10910.1]
GT121 (1): BN341_11850 [CCM73573.1]
GTnc (1): ORF [CCM12291.1]
PL8 (1): ORF [CCM12033.1]
CE11 (1): ORF [CCM10942.1]